Biotin biosynthesis in Modicisalibacter muralis

Class: Cofactor biosynthesis. Proteins placed by automatic annotation (unreviewed entries).

Sub-pathway: 7,8-diaminononanoate from 8-amino-7-oxononanoate (SAM route)
Step 1 of 1: adenosylmethionine--8-amino-7-oxononanoate transaminase (EC 2.6.1.62). Genes: bioA (SAMN05661010_02272, A0A1G9M2Y1)
  (8S)-8-amino-7-oxononanoate + S-adenosyl-L-methionine = S-adenosyl-4-methylsulfanyl-2-oxobutanoate + (7R,8S)-7,8-diammoniononanoate [RHEA:16861]

Sub-pathway: biotin from 7,8-diaminononanoate
Step 1 of 2: dethiobiotin synthase (EC 6.3.3.3). Genes: bioD (SAMN05661010_02500, A0A1G9MSV0)
  (7R,8S)-7,8-diammoniononanoate + CO2 + ATP = (4R,5S)-dethiobiotin + ADP + phosphate + 3 H(+) [RHEA:15805]
Step 2 of 2: biotin synthase (EC 2.8.1.6). Genes: bioB (SAMN05661010_02496, A0A1G9MSV4)
  (4R,5S)-dethiobiotin + (sulfur carrier)-SH + 2 reduced [2Fe-2S]-[ferredoxin] + 2 S-adenosyl-L-methionine = (sulfur carrier)-H + biotin + 2 5'-deoxyadenosine + 2 L-methionine + 2 oxidized [2Fe-2S]-[ferredoxin] [RHEA:22060]

Not placed at a step:
Member: 8-amino-7-oxononanoate synthase (EC 2.3.1.47). Genes: SAMN05661010_02497 (A0A1G9MS12)
  6-carboxyhexanoyl-[ACP] + L-alanine + H(+) = (8S)-8-amino-7-oxononanoate + holo-[ACP] + CO2 [RHEA:42288]
